Lanosterol biosynthesis in Mycosarcoma maydis

Class: Terpene metabolism. Proteins placed by automatic annotation (unreviewed entries).

Sub-pathway: lanosterol from farnesyl diphosphate
Step 2 of 3: squalene monooxygenase (EC 1.14.14.17). Genes: UMAG_02398 (A0A0D1C8X8)
  squalene + reduced [NADPH--hemoprotein reductase] + O2 = (S)-2,3-epoxysqualene + oxidized [NADPH--hemoprotein reductase] + H2O + H(+) [RHEA:25282]
